One subsystem of Path2Models BMID000000141467, a genome-scale metabolic model of Takifugu rubripes: 2 reactions and 2 genes.
The model assigns no subsystems; reactions are grouped by the KEGG pathway of their KEGG reaction, so a group may be only a fragment of its pathway. Arrows are two-way because the pipeline did not curate directions.

reaction | equation | compartment | EC | gene rule | PMID
Testosterone:NADP+ 17-oxidoreductase | H(+) + androstenedione + NADPH ⇌ testosterone + NADP(+) | intracellular | 1.1.1.239, 1.1.1.51, 1.1.1.62, 1.1.1.63, 1.1.1.64 | hsd17b3 or hsd17b8 | -
Testosterone:NAD+ 17-oxidoreductase | H(+) + NADH(2-) + androstenedione ⇌ testosterone + NAD(+) | intracellular | 1.1.1.239, 1.1.1.51, 1.1.1.62, 1.1.1.63 | hsd17b8 or hsd17b3 | -

Subsystem: Steroid degradation